L-homocysteine biosynthesis in Janthinobacterium tructae

Class: Amino-acid biosynthesis. Proteins placed by automatic annotation (unreviewed entries).

Sub-pathway: L-homocysteine from S-adenosyl-L-homocysteine
Step 1 of 1: adenosylhomocysteinase (EC 3.13.2.1). Genes: ahcY (FJQ89_19820, A0A4Y6RHD5)
  S-adenosyl-L-homocysteine + H2O = L-homocysteine + adenosine [RHEA:21708]
